Pathway: Viral life cycle - HIV-1 - Saccharolobus sp. A20
KEGG pathway sula03250
Organism: Saccharolobus sp. A20 (Prokaryotes > Archaea > Thermoproteota > Saccharolobus)
Genes are placed on KEGG's reference pathway by orthology. The organism may not use every step.
Class: Genetic Information Processing > Information processing in viruses

## Genes
BFU36_03735: DNA-binding protein [K15171]
BFU36_04110: transcription elongation factor Spt5 [K15172]
BFU36_01995: AAA family ATPase [K12196]
